Clusters of the STRING functional association network
Organism: Kosakonia cowanii
Each line gives the genes, then the name.

APZ03819.1 (VOC family protein); APZ03866.1 (Carbonate dehydratase); APZ03925.1 (Hypothetical protein); APZ04098.1 (Topoisomerase II); miaE (tRNA-(ms[2]io[6]A)-hydroxylase); APZ04271.1 (Hypothetical protein); APZ04381.1 (RnfH family protein); APZ04382.1 (Ubiquinone-binding protein); APZ04757.1 (DedA family protein); APZ04942.1 (Carbonic anhydrase); BWI95_09365 (Hypothetical protein); APZ05247.1 (Oxidoreductase); APZ05369.1 (Gamma carbonic anhydrase family protein); cynS (Cyanase); APZ06196.1 (Carbonic anhydrase); argD-2 (Aspartate aminotransferase family protein); astA (Arginine N-succinyltransferase); astD (Succinylglutamate-semialdehyde dehydrogenase); astB (N-succinylarginine dihydrolase); astE (Succinylglutamate desuccinylase); nth (Endonuclease III); rnfE (Electron transport complex subunit RsxE); rsxD (Electron transport complex subunit RsxG); rsxC (Electron transport complex subunit RsxC); rsxB (Electron transport complex subunit RsxB); rsxA (Electron transport complex subunit A); blr (Beta-lactam resistance protein); APZ06363.1 (Oxidoreductase); APZ06498.1 (2OG-Fe(II) oxygenase); APZ06835.1 (Thiamine biosynthesis protein ApbE); APZ07203.1 (DNA-3-methyladenine glycosylase 2); yegS (Lipid kinase YegS); APZ07252.1 (D-alanyl-D-alanine endopeptidase); APZ07253.1 (YIP1 family protein); APZ07716.1 (Hypothetical protein); mgtE (Magnesium transporter); APZ07311.1 (Multidrug ABC transporter permease/ATP-binding protein); alkB (Alpha-ketoglutarate-dependent dioxygenase AlkB); APZ07313.1 (Bifunctional transcriptional regulator/O6-methylguanine-DNA methyltran); apbE (FAD:protein FMN transferase ApbE); APZ07316.1 (Hypothetical protein); APZ07725.1 (Hypothetical protein) -> Mixed, incl. Arginine metabolism, and Electron transport
APZ03819.1 (VOC family protein); APZ03866.1 (Carbonate dehydratase); APZ03925.1 (Hypothetical protein); APZ04098.1 (Topoisomerase II); miaE (tRNA-(ms[2]io[6]A)-hydroxylase); APZ04271.1 (Hypothetical protein); APZ04757.1 (DedA family protein); APZ04942.1 (Carbonic anhydrase); BWI95_09365 (Hypothetical protein); APZ05247.1 (Oxidoreductase); APZ05369.1 (Gamma carbonic anhydrase family protein); cynS (Cyanase); APZ06196.1 (Carbonic anhydrase); argD-2 (Aspartate aminotransferase family protein); astA (Arginine N-succinyltransferase); astD (Succinylglutamate-semialdehyde dehydrogenase); astB (N-succinylarginine dihydrolase); astE (Succinylglutamate desuccinylase); blr (Beta-lactam resistance protein); APZ06363.1 (Oxidoreductase); yegS (Lipid kinase YegS); APZ07252.1 (D-alanyl-D-alanine endopeptidase); APZ07253.1 (YIP1 family protein); APZ07716.1 (Hypothetical protein); APZ07725.1 (Hypothetical protein) -> Mixed, incl. Arginine metabolism, and Carbonate dehydratase activity
APZ03819.1 (VOC family protein); APZ03866.1 (Carbonate dehydratase); APZ04271.1 (Hypothetical protein); APZ04942.1 (Carbonic anhydrase); BWI95_09365 (Hypothetical protein); APZ05247.1 (Oxidoreductase); APZ05369.1 (Gamma carbonic anhydrase family protein); cynS (Cyanase); APZ06196.1 (Carbonic anhydrase); argD-2 (Aspartate aminotransferase family protein); astA (Arginine N-succinyltransferase); astD (Succinylglutamate-semialdehyde dehydrogenase); astB (N-succinylarginine dihydrolase); astE (Succinylglutamate desuccinylase); blr (Beta-lactam resistance protein); APZ06363.1 (Oxidoreductase); yegS (Lipid kinase YegS); APZ07725.1 (Hypothetical protein) -> Mixed, incl. Arginine metabolism, and Carbonate dehydratase activity
BWI95_09365 (Hypothetical protein); APZ05247.1 (Oxidoreductase); argD-2 (Aspartate aminotransferase family protein); astA (Arginine N-succinyltransferase); astD (Succinylglutamate-semialdehyde dehydrogenase); astB (N-succinylarginine dihydrolase); astE (Succinylglutamate desuccinylase); blr (Beta-lactam resistance protein); APZ06363.1 (Oxidoreductase); yegS (Lipid kinase YegS); APZ07725.1 (Hypothetical protein) -> Mixed, incl. Arginine metabolism, and Oxidoreductase family, C-terminal alpha/beta domain
BWI95_09365 (Hypothetical protein); APZ05247.1 (Oxidoreductase); blr (Beta-lactam resistance protein); APZ06363.1 (Oxidoreductase); yegS (Lipid kinase YegS); APZ07725.1 (Hypothetical protein) -> Mixed, incl. Oxidoreductase family, C-terminal alpha/beta domain, and NAD+ kinase activity
argD-2 (Aspartate aminotransferase family protein); astA (Arginine N-succinyltransferase); astD (Succinylglutamate-semialdehyde dehydrogenase); astB (N-succinylarginine dihydrolase); astE (Succinylglutamate desuccinylase) -> Arginine metabolism
APZ03866.1 (Carbonate dehydratase); APZ04271.1 (Hypothetical protein); APZ04942.1 (Carbonic anhydrase); cynS (Cyanase); APZ06196.1 (Carbonic anhydrase) -> Carbonate dehydratase activity, and Secondary active sulfate transmembrane transporter activity
APZ03925.1 (Hypothetical protein); APZ04757.1 (DedA family protein); APZ07252.1 (D-alanyl-D-alanine endopeptidase); APZ07253.1 (YIP1 family protein); APZ07716.1 (Hypothetical protein) -> SNARE associated Golgi protein, and Beta-lactamase enzyme family
APZ04381.1 (RnfH family protein); APZ04382.1 (Ubiquinone-binding protein); nth (Endonuclease III); rnfE (Electron transport complex subunit RsxE); rsxD (Electron transport complex subunit RsxG); rsxC (Electron transport complex subunit RsxC); rsxB (Electron transport complex subunit RsxB); rsxA (Electron transport complex subunit A); APZ06498.1 (2OG-Fe(II) oxygenase); APZ06835.1 (Thiamine biosynthesis protein ApbE); APZ07203.1 (DNA-3-methyladenine glycosylase 2); mgtE (Magnesium transporter); APZ07311.1 (Multidrug ABC transporter permease/ATP-binding protein); alkB (Alpha-ketoglutarate-dependent dioxygenase AlkB); APZ07313.1 (Bifunctional transcriptional regulator/O6-methylguanine-DNA methyltran); apbE (FAD:protein FMN transferase ApbE); APZ07316.1 (Hypothetical protein) -> Mixed, incl. Electron transport, and ApbE family
APZ04381.1 (RnfH family protein); APZ04382.1 (Ubiquinone-binding protein); nth (Endonuclease III); rnfE (Electron transport complex subunit RsxE); rsxD (Electron transport complex subunit RsxG); rsxC (Electron transport complex subunit RsxC); rsxB (Electron transport complex subunit RsxB); rsxA (Electron transport complex subunit A); APZ06835.1 (Thiamine biosynthesis protein ApbE); apbE (FAD:protein FMN transferase ApbE) -> Mixed, incl. ApbE family, and Rnf-Nqr subunit, membrane protein
rsxD (Electron transport complex subunit RsxG); rsxC (Electron transport complex subunit RsxC); rsxB (Electron transport complex subunit RsxB); rsxA (Electron transport complex subunit A); apbE (FAD:protein FMN transferase ApbE) -> Mixed, incl. ApbE family, and 4Fe-4S dicluster domain
srmB (ATP-dependent RNA helicase SrmB); rnr (Ribonuclease R); pnp (Polyribonucleotide nucleotidyltransferase); rph (Hypothetical protein); rne (Ribonuclease E); rnd (Ribonuclease D) -> Mixed, incl. 3 exoribonuclease family, domain 2, and 3-5 exonuclease
APZ06498.1 (2OG-Fe(II) oxygenase); APZ07203.1 (DNA-3-methyladenine glycosylase 2); mgtE (Magnesium transporter); APZ07311.1 (Multidrug ABC transporter permease/ATP-binding protein); alkB (Alpha-ketoglutarate-dependent dioxygenase AlkB); APZ07313.1 (Bifunctional transcriptional regulator/O6-methylguanine-DNA methyltran) -> Mixed, incl. 2OG-Fe(II) oxygenase superfamily, and Divalent cation transporter
APZ03584.1 (AI-2E family transporter); bepA (Hypothetical protein); arsC (Arsenate reductase (glutaredoxin)); fieF (Divalent metal cation transporter FieF); clcA (Chloride channel protein); cueO (Multicopper oxidase); APZ03965.1 (Sodium:alanine symporter family protein); APZ04012.1 (Carbon starvation protein A); APZ04013.1 (Hypothetical protein); APZ04014.1 (GTPase); gltP (Glutamate/aspartate:proton symporter GltP); APZ04257.1 (Na+/H+ antiporter); APZ04258.1 (NCS2 family permease); zupT (Zinc transporter ZupT); sstT (Serine/threonine transporter SstT); APZ04854.1 (Hypothetical protein); APZ05022.1 (EamA family transporter); dctA (Hypothetical protein); zntA (P-type ATPase involved in the export of lead, cadmium, zinc and mercur); feoA (Ferrous iron transporter A); feoB (Ferrous iron transport protein B); feoC (Ferrous iron transporter C); APZ05356.1 (Hypothetical protein); APZ05357.1 (Zinc-responsive transcriptional regulator); brnQ (Branched-chain amino acid transport system II carrier protein); proY (Proline-specific permease ProY); ybaK (aminoacyl-tRNA deacylase); APZ05618.1 (Conjugal transfer protein TraB); copA (Cu+ exporting ATPase); APZ05620.1 (Hypothetical protein); cueR (Cu(I)-responsive transcriptional regulator); APZ05654.1 (Oxidoreductase); cstA (Carbon starvation protein A); APZ05672.1 (Hypothetical protein); zitB (Cation transporter); APZ06067.1 (Nucleoside permease); APZ06068.1 (Iron permease); APZ06069.1 (Iron uptake system protein EfeO); efeB (Peroxidase); APZ06279.1 (L-cystine transporter); APZ06341.1 (Superoxide dismutase); dtpA (Dipeptide/tripeptide permease A); APZ06754.1 (MerR family transcriptional regulator); APZ06930.1 (Arsenate reductase (glutaredoxin)); APZ06931.1 (Arsenical efflux pump membrane protein ArsB); APZ06932.1 (Transcriptional regulator); mntH (Divalent metal cation transporter); APZ07472.1 (Nucleoside permease); APZ07506.1 (Peroxidase) -> Mixed, incl. Secondary active transmembrane transporter activity, and Iron ion transport
APZ03584.1 (AI-2E family transporter); bepA (Hypothetical protein); arsC (Arsenate reductase (glutaredoxin)); fieF (Divalent metal cation transporter FieF); cueO (Multicopper oxidase); APZ04257.1 (Na+/H+ antiporter); APZ04258.1 (NCS2 family permease); zupT (Zinc transporter ZupT); APZ04854.1 (Hypothetical protein); zntA (P-type ATPase involved in the export of lead, cadmium, zinc and mercur); feoA (Ferrous iron transporter A); feoB (Ferrous iron transport protein B); feoC (Ferrous iron transporter C); APZ05356.1 (Hypothetical protein); APZ05357.1 (Zinc-responsive transcriptional regulator); ybaK (aminoacyl-tRNA deacylase); APZ05618.1 (Conjugal transfer protein TraB); copA (Cu+ exporting ATPase); APZ05620.1 (Hypothetical protein); cueR (Cu(I)-responsive transcriptional regulator); zitB (Cation transporter); APZ06067.1 (Nucleoside permease); APZ06068.1 (Iron permease); APZ06069.1 (Iron uptake system protein EfeO); efeB (Peroxidase); APZ06341.1 (Superoxide dismutase); dtpA (Dipeptide/tripeptide permease A); APZ06754.1 (MerR family transcriptional regulator); APZ06930.1 (Arsenate reductase (glutaredoxin)); APZ06931.1 (Arsenical efflux pump membrane protein ArsB); APZ06932.1 (Transcriptional regulator); mntH (Divalent metal cation transporter); APZ07472.1 (Nucleoside permease); APZ07506.1 (Peroxidase) -> Mixed, incl. Metal ion transmembrane transporter activity, and Response to arsenic-containing substance
fieF (Divalent metal cation transporter FieF); cueO (Multicopper oxidase); zupT (Zinc transporter ZupT); APZ04854.1 (Hypothetical protein); zntA (P-type ATPase involved in the export of lead, cadmium, zinc and mercur); APZ05356.1 (Hypothetical protein); APZ05357.1 (Zinc-responsive transcriptional regulator); ybaK (aminoacyl-tRNA deacylase); APZ05618.1 (Conjugal transfer protein TraB); copA (Cu+ exporting ATPase); APZ05620.1 (Hypothetical protein); cueR (Cu(I)-responsive transcriptional regulator); zitB (Cation transporter); APZ06341.1 (Superoxide dismutase); APZ06754.1 (MerR family transcriptional regulator); APZ06930.1 (Arsenate reductase (glutaredoxin)); APZ06931.1 (Arsenical efflux pump membrane protein ArsB); APZ06932.1 (Transcriptional regulator) -> Mixed, incl. Helix_turn_helix, mercury resistance, and Cation efflux family
fieF (Divalent metal cation transporter FieF); cueO (Multicopper oxidase); zupT (Zinc transporter ZupT); APZ04854.1 (Hypothetical protein); zntA (P-type ATPase involved in the export of lead, cadmium, zinc and mercur); copA (Cu+ exporting ATPase); zitB (Cation transporter); APZ06341.1 (Superoxide dismutase); APZ06930.1 (Arsenate reductase (glutaredoxin)); APZ06931.1 (Arsenical efflux pump membrane protein ArsB); APZ06932.1 (Transcriptional regulator) -> Mixed, incl. Cation efflux family, and Heavy-metal-associated domain
fieF (Divalent metal cation transporter FieF); zupT (Zinc transporter ZupT); zntA (P-type ATPase involved in the export of lead, cadmium, zinc and mercur); copA (Cu+ exporting ATPase); APZ06341.1 (Superoxide dismutase) -> Heavy-metal-associated domain, and Zinc ion transport
APZ04257.1 (Na+/H+ antiporter); APZ04258.1 (NCS2 family permease); feoA (Ferrous iron transporter A); feoB (Ferrous iron transport protein B); feoC (Ferrous iron transporter C); APZ06067.1 (Nucleoside permease); APZ06068.1 (Iron permease); APZ06069.1 (Iron uptake system protein EfeO); efeB (Peroxidase); dtpA (Dipeptide/tripeptide permease A); mntH (Divalent metal cation transporter); APZ07472.1 (Nucleoside permease); APZ07506.1 (Peroxidase) -> Mixed, incl. Iron ion transmembrane transporter activity, and Dyp-type peroxidase family
feoA (Ferrous iron transporter A); feoB (Ferrous iron transport protein B); feoC (Ferrous iron transporter C); APZ06068.1 (Iron permease); APZ06069.1 (Iron uptake system protein EfeO); efeB (Peroxidase); APZ07506.1 (Peroxidase) -> Iron ion transmembrane transporter activity, and Dyp-type peroxidase family
APZ04257.1 (Na+/H+ antiporter); APZ04258.1 (NCS2 family permease); APZ06067.1 (Nucleoside permease); dtpA (Dipeptide/tripeptide permease A); mntH (Divalent metal cation transporter); APZ07472.1 (Nucleoside permease) -> Mixed, incl. Na+ dependent nucleoside transporter C-terminus, and Purine nucleobase transport
clcA (Chloride channel protein); APZ03965.1 (Sodium:alanine symporter family protein); APZ04012.1 (Carbon starvation protein A); APZ04013.1 (Hypothetical protein); APZ04014.1 (GTPase); gltP (Glutamate/aspartate:proton symporter GltP); sstT (Serine/threonine transporter SstT); APZ05022.1 (EamA family transporter); dctA (Hypothetical protein); brnQ (Branched-chain amino acid transport system II carrier protein); proY (Proline-specific permease ProY); APZ05654.1 (Oxidoreductase); cstA (Carbon starvation protein A); APZ05672.1 (Hypothetical protein); APZ06279.1 (L-cystine transporter) -> Mixed, incl. Sodium:dicarboxylate symporter family, and Selenoprotein, putative
clcA (Chloride channel protein); APZ03965.1 (Sodium:alanine symporter family protein); gltP (Glutamate/aspartate:proton symporter GltP); sstT (Serine/threonine transporter SstT); APZ05022.1 (EamA family transporter); dctA (Hypothetical protein); brnQ (Branched-chain amino acid transport system II carrier protein); proY (Proline-specific permease ProY); APZ05654.1 (Oxidoreductase); APZ06279.1 (L-cystine transporter) -> Mixed, incl. Sodium:dicarboxylate symporter family, and Chloride
gltP (Glutamate/aspartate:proton symporter GltP); sstT (Serine/threonine transporter SstT); brnQ (Branched-chain amino acid transport system II carrier protein); proY (Proline-specific permease ProY); APZ06279.1 (L-cystine transporter) -> Sodium:dicarboxylate symporter family, and Branched-chain amino acid transport
APZ04012.1 (Carbon starvation protein A); APZ04013.1 (Hypothetical protein); APZ04014.1 (GTPase); cstA (Carbon starvation protein A); APZ05672.1 (Hypothetical protein) -> Selenoprotein, putative , and Carbon starvation protein CstA
APZ03940.1 (Dihydrofolate reductase); kefC (Glutathione-regulated potassium-efflux system protein KefC); kefF (Glutathione-regulated potassium-efflux system ancillary protein KefF); nhaR (Transcriptional activator NhaR); nhaA (Na+/H+ antiporter NhaA); APZ03959.1 (Hypothetical protein); APZ03960.1 (Hypothetical protein); APZ03961.1 (Hypothetical protein); trkD (Potassium transporter Kup); APZ05310.1 (ABC transporter ATP-binding protein); kefG (Glutathione-regulated potassium-efflux system ancillary protein KefG); kefB (Glutathione-regulated potassium-efflux system protein KefB); APZ05313.1 (Hypothetical protein); APZ05314.1 (Peptidylprolyl isomerase); APZ05615.1 (Kef family K(+) transporter); kdpE (Two-component system response regulator KdpE); kdbD (Two-component system sensor histidine kinase KdbD); kdpC (Potassium-transporting ATPase subunit C); kdpB (Potassium-transporting ATPase subunit B); kdpA (Potassium-transporting ATPase subunit KdpA); APZ05770.1 (K+-transporting ATPase subunit F); APZ06273.1 (Hypothetical protein); ydiK (Hypothetical protein); APZ06312.1 (Hypothetical protein); nhaP2 (K+/H+ antiporter); APZ07492.1 (Hypothetical protein); APZ07514.1 (Hypothetical protein); nudK (GDP-mannose pyrophosphatase NudK) -> Mixed, incl. Potassium ion transport, and Antiport
APZ03940.1 (Dihydrofolate reductase); kefC (Glutathione-regulated potassium-efflux system protein KefC); kefF (Glutathione-regulated potassium-efflux system ancillary protein KefF); APZ05310.1 (ABC transporter ATP-binding protein); kefG (Glutathione-regulated potassium-efflux system ancillary protein KefG); kefB (Glutathione-regulated potassium-efflux system protein KefB); APZ05313.1 (Hypothetical protein); APZ05314.1 (Peptidylprolyl isomerase); APZ05615.1 (Kef family K(+) transporter); kdpE (Two-component system response regulator KdpE); kdbD (Two-component system sensor histidine kinase KdbD); kdpC (Potassium-transporting ATPase subunit C); kdpB (Potassium-transporting ATPase subunit B); kdpA (Potassium-transporting ATPase subunit KdpA); APZ05770.1 (K+-transporting ATPase subunit F) -> Mixed, incl. Potassium ion transport, and ABC transporter C-terminal domain
APZ05310.1 (ABC transporter ATP-binding protein); kefG (Glutathione-regulated potassium-efflux system ancillary protein KefG); kefB (Glutathione-regulated potassium-efflux system protein KefB); APZ05313.1 (Hypothetical protein); APZ05314.1 (Peptidylprolyl isomerase) -> Mixed, incl. Flavodoxin-like fold, and ABC transporter C-terminal domain
APZ03772.1 (Superoxide dismutase); APZ04614.1 (NAD-dependent dehydratase); APZ05484.1 (Pyridine nucleotide-disulfide oxidoreductase); APZ05942.1 (Hypothetical protein); APZ06082.1 (Hypothetical protein); APZ06091.1 (N-methyltryptophan oxidase); APZ06490.1 (Alpha/beta hydrolase); APZ06739.1 (Phosphatidylethanolamine-binding protein); APZ07154.1 (NAD(P)-dependent oxidoreductase); APZ07179.1 (UDP-N-acetylglucosamine 4-epimerase) -> Mixed, incl. NAD dependent epimerase/dehydratase family, and Superoxide dismutase activity
kdpE (Two-component system response regulator KdpE); kdbD (Two-component system sensor histidine kinase KdbD); kdpC (Potassium-transporting ATPase subunit C); kdpB (Potassium-transporting ATPase subunit B); kdpA (Potassium-transporting ATPase subunit KdpA) -> P-type potassium transmembrane transporter activity, and Domain present in phytochromes and cGMP-specific phosphodiesterases.
nhaR (Transcriptional activator NhaR); nhaA (Na+/H+ antiporter NhaA); APZ06273.1 (Hypothetical protein); nhaP2 (K+/H+ antiporter); APZ07514.1 (Hypothetical protein); nudK (GDP-mannose pyrophosphatase NudK) -> Mixed, incl. Antiport, and NUDIX domain
APZ03772.1 (Superoxide dismutase); APZ05942.1 (Hypothetical protein); APZ06082.1 (Hypothetical protein); APZ06739.1 (Phosphatidylethanolamine-binding protein); APZ07154.1 (NAD(P)-dependent oxidoreductase) -> Mixed, incl. Superoxide dismutase activity, and Phosphatidylethanolamine-binding protein
APZ03639.1 (PTS glucose transporter subunit IIBC); APZ03640.1 (6-phospho-alpha-glucosidase); APZ03642.1 (RpiR family transcriptional regulator); APZ03670.1 (MurR/RpiR family transcriptional regulator); murQ (Hypothetical protein); APZ04033.1 (PTS N-acetylmuramic acid transporter subunits IIBC); APZ04447.1 (Aminoimidazole riboside kinase); APZ04448.1 (PTS sucrose transporter subunit IIBC); APZ04449.1 (Glycosyl hydrolase family 32); glmM (Phosphoglucosamine mutase); glmU (UDP-N-acetylglucosamine diphosphorylase/glucosamine-1-phosphate N-acet); glmS (Glutamine--fructose-6-phosphate transaminase (isomerizing)); nanE (N-acetylmannosamine-6-phosphate 2-epimerase); APZ05491.1 (Fructokinase); APZ05640.1 (PTS N-acetylglucosamine transporter subunit IICB); APZ05652.1 (PTS beta-glucoside transporter subunit IIABC); APZ05751.1 (UMP phosphatase); APZ05752.1 (Transcriptional regulator); APZ05753.1 (N-acetylglucosamine-6-phosphate deacetylase); nagB (Glucosamine-6-phosphate deaminase); APZ05755.1 (PTS N-acetyl glucosamine transporter subunit IIABC); APZ05853.1 (PTS beta-glucoside transporter subunit EIIBCA); APZ05854.1 (Transcription antiterminator LicT); APZ06133.1 (PTS glucose transporter subunit IIBC); nagK (N-acetylglucosamine kinase); APZ06367.1 (PTS sugar transporter subunit IIBC); APZ06373.1 (Mannose-6-phosphate isomerase); APZ06790.1 (Glycosyl hydrolase family 32); APZ06832.1 (N-acetylmuramic acid 6-phosphate etherase); BWI95_18600 (Hypothetical protein); APZ06909.1 (PTS mannose/fructose/sorbose transporter subunit IIC); APZ06910.1 (PTS mannose transporter subunit IID); cutC (Copper homeostasis protein CutC); APZ07137.1 (Mannose-6-phosphate isomerase); APZ07228.1 (PTS sugar transporter); ascB-3 (6-phospho-beta-glucosidase); APZ07258.1 (PTS beta-glucoside transporter subunit IIABC); bglG (Transcription antiterminator LicT); APZ07498.1 (Phosphocarrier protein HPr); APZ07500.1 (PTS glucose transporter subunit IIA) -> Amino sugar and nucleotide sugar metabolism, and Phosphotransferase system, EIIB
APZ03639.1 (PTS glucose transporter subunit IIBC); APZ03640.1 (6-phospho-alpha-glucosidase); APZ03642.1 (RpiR family transcriptional regulator); APZ03670.1 (MurR/RpiR family transcriptional regulator); murQ (Hypothetical protein); APZ04033.1 (PTS N-acetylmuramic acid transporter subunits IIBC); APZ04447.1 (Aminoimidazole riboside kinase); APZ04448.1 (PTS sucrose transporter subunit IIBC); APZ04449.1 (Glycosyl hydrolase family 32); nanE (N-acetylmannosamine-6-phosphate 2-epimerase); APZ05491.1 (Fructokinase); APZ05640.1 (PTS N-acetylglucosamine transporter subunit IICB); APZ05652.1 (PTS beta-glucoside transporter subunit IIABC); APZ05755.1 (PTS N-acetyl glucosamine transporter subunit IIABC); APZ05853.1 (PTS beta-glucoside transporter subunit EIIBCA); APZ05854.1 (Transcription antiterminator LicT); APZ06133.1 (PTS glucose transporter subunit IIBC); nagK (N-acetylglucosamine kinase); APZ06367.1 (PTS sugar transporter subunit IIBC); APZ06373.1 (Mannose-6-phosphate isomerase); APZ06790.1 (Glycosyl hydrolase family 32); APZ06832.1 (N-acetylmuramic acid 6-phosphate etherase); BWI95_18600 (Hypothetical protein); APZ06909.1 (PTS mannose/fructose/sorbose transporter subunit IIC); APZ06910.1 (PTS mannose transporter subunit IID); APZ07137.1 (Mannose-6-phosphate isomerase); APZ07228.1 (PTS sugar transporter); ascB-3 (6-phospho-beta-glucosidase); APZ07258.1 (PTS beta-glucoside transporter subunit IIABC); bglG (Transcription antiterminator LicT); APZ07498.1 (Phosphocarrier protein HPr); APZ07500.1 (PTS glucose transporter subunit IIA) -> Phosphotransferase system, EIIB, and Amino sugar and nucleotide sugar metabolism
APZ03639.1 (PTS glucose transporter subunit IIBC); APZ03640.1 (6-phospho-alpha-glucosidase); APZ03642.1 (RpiR family transcriptional regulator); APZ03670.1 (MurR/RpiR family transcriptional regulator); murQ (Hypothetical protein); APZ04033.1 (PTS N-acetylmuramic acid transporter subunits IIBC); nanE (N-acetylmannosamine-6-phosphate 2-epimerase); APZ05640.1 (PTS N-acetylglucosamine transporter subunit IICB); APZ05652.1 (PTS beta-glucoside transporter subunit IIABC); APZ05755.1 (PTS N-acetyl glucosamine transporter subunit IIABC); APZ05853.1 (PTS beta-glucoside transporter subunit EIIBCA); APZ05854.1 (Transcription antiterminator LicT); APZ06133.1 (PTS glucose transporter subunit IIBC); nagK (N-acetylglucosamine kinase); APZ06367.1 (PTS sugar transporter subunit IIBC); APZ06832.1 (N-acetylmuramic acid 6-phosphate etherase); APZ07228.1 (PTS sugar transporter); ascB-3 (6-phospho-beta-glucosidase); APZ07258.1 (PTS beta-glucoside transporter subunit IIABC); bglG (Transcription antiterminator LicT); APZ07498.1 (Phosphocarrier protein HPr); APZ07500.1 (PTS glucose transporter subunit IIA) -> Mixed, incl. Phosphotransferase system, EIIB, and Amino sugar catabolic process
APZ03639.1 (PTS glucose transporter subunit IIBC); APZ03640.1 (6-phospho-alpha-glucosidase); APZ03642.1 (RpiR family transcriptional regulator); APZ05640.1 (PTS N-acetylglucosamine transporter subunit IICB); APZ05652.1 (PTS beta-glucoside transporter subunit IIABC); APZ05853.1 (PTS beta-glucoside transporter subunit EIIBCA); APZ05854.1 (Transcription antiterminator LicT); APZ06133.1 (PTS glucose transporter subunit IIBC); APZ06367.1 (PTS sugar transporter subunit IIBC); APZ07498.1 (Phosphocarrier protein HPr); APZ07500.1 (PTS glucose transporter subunit IIA) -> Phosphotransferase system, EIIB, and CAT RNA binding domain
